Organism: Williamsia sterculiae. Proteins placed by automatic annotation (unreviewed entries).

Sub-pathway: 7,8-dihydroneopterin triphosphate from GTP
Step 1 of 1: GTP cyclohydrolase I (EC 3.5.4.16). Genes: folE (SAMN05445060_0312, A0A1N7CRQ3)
  GTP + H2O = 7,8-dihydroneopterin 3'-triphosphate + formate + H(+) [RHEA:17473]

Pathway: 7,8-dihydroneopterin triphosphate biosynthesis (cofactor biosynthesis) in Williamsia sterculiae.
